Organism: Thermoanaerobacter uzonensis DSM 18761. Proteins placed by automatic annotation (unreviewed entries).

Other members. Genes: SAMN02745195_00513 (A0A1M4TW89)

Pathway: butanoate metabolism (lipid metabolism) in Thermoanaerobacter uzonensis DSM 18761.
